Organism: Candidatus Phycosocius bacilliformis. Proteins placed by automatic annotation (unreviewed entries).

Sub-pathway: iminoaspartate from L-aspartate (oxidase route)
Step 1 of 1: L-aspartate oxidase (EC 1.4.3.16). Genes: nadB (PbB2_02512, A0A2P2ECQ9)
  L-aspartate + O2 = iminosuccinate + H2O2 [RHEA:25876]

Sub-pathway: nicotinate D-ribonucleotide from quinolinate
Step 1 of 1: nicotinate-nucleotide diphosphorylase (carboxylating) (EC 2.4.2.19). Genes: nadC (PbB2_02511, A0A2P2ECP1)
  nicotinate beta-D-ribonucleotide + CO2 + diphosphate = quinolinate + 5-phospho-alpha-D-ribose 1-diphosphate + 2 H(+) [RHEA:12733]

Sub-pathway: deamido-NAD(+) from nicotinate D-ribonucleotide
Step 1 of 1: nicotinate-nucleotide adenylyltransferase (EC 2.7.7.18). Genes: nadD (PbB2_01663, A0A2P2EAA6)
  nicotinate beta-D-ribonucleotide + ATP + H(+) = deamido-NAD(+) + diphosphate [RHEA:22860]

Sub-pathway: NAD(+) from deamido-NAD(+) (L-Gln route)
Step 1 of 1: NAD(+) synthase (glutamine-hydrolyzing) (EC 6.3.5.1). Genes: nadE (PbB2_00699, A0A2P2E7K7)
  deamido-NAD(+) + L-glutamine + ATP + H2O = L-glutamate + AMP + diphosphate + NAD(+) + H(+) [RHEA:24384]

Not placed at a step:
Other members. Genes: nadA (PbB2_02513, A0A2P2ECN0)

Pathway: NAD(+) biosynthesis (cofactor biosynthesis) in Candidatus Phycosocius bacilliformis.
